Organism: Vaccinium macrocarpon
Source: MapMan bin assignment (PLAZA 5.0)

Genes assigned to this bin (1):
- vmacro13107

MapMan bin: Coenzyme metabolism > FMN/FAD biosynthesis > ribitol kinase
Identifier: 7.10.1
Parent bin: Coenzyme metabolism > FMN/FAD biosynthesis
